Phospholipid metabolism in Noviherbaspirillum autotrophicum

Class: Lipid metabolism. Proteins placed by automatic annotation (unreviewed entries).

Member: acyl phosphate:glycerol-3-phosphate acyltransferase (EC 2.3.1.275). Genes: plsY (TSA66_11405, A0A0C1Y2H9)
  an acyl phosphate + sn-glycerol 3-phosphate = a 1-acyl-sn-glycero-3-phosphate + phosphate [RHEA:34075]
Member: phosphate acyltransferase (EC 2.3.1.274). Genes: plsX (TSA66_20545, A0A0C1Y6U0)
  a fatty acyl-[ACP] + phosphate = an acyl phosphate + holo-[ACP] [RHEA:42292]
